Lysine biosynthesis - Faucicola osloensis
KEGG pathway mos00300
Organism: Faucicola osloensis (Prokaryotes > Bacteria > other Gammaproteobacteria > Faucicola)
Derived from the reference map by orthology, which does not show that the pathway is active here.
Class: Metabolism > Amino acid metabolism

Lysine biosynthesis, succinyl-DAP pathway, aspartate => lysine (module M00016, complete in this genome):
(1) L-Aspartate => 4-Phospho-L-aspartate. ATP + L-Aspartate <=> ADP + 4-Phospho-L-aspartate (R00480, EC 2.7.2.4). Catalysed by aspartate kinase: AXE82_02575.
(2) 4-Phospho-L-aspartate => L-Aspartate 4-semialdehyde. L-Aspartate 4-semialdehyde + Orthophosphate + NADP+ <=> 4-Phospho-L-aspartate + NADPH + H+ (R02291, EC 1.2.1.11). Catalysed by aspartate-semialdehyde dehydrogenase: AXE82_10060.
(3) L-Aspartate 4-semialdehyde => (2S,4S)-4-Hydroxy-2,3,4,5-tetrahydrodipicolinate. L-Aspartate 4-semialdehyde + Pyruvate <=> (2S,4S)-4-Hydroxy-2,3,4,5-tetrahydrodipicolinate + H2O (R10147, EC 4.3.3.7). Catalysed by 4-hydroxy-tetrahydrodipicolinate synthase: AXE82_08650.
(4) (2S,4S)-4-Hydroxy-2,3,4,5-tetrahydrodipicolinate => 2,3,4,5-Tetrahydrodipicolinate. 2,3,4,5-Tetrahydrodipicolinate + NAD+ + H2O <=> (2S,4S)-4-Hydroxy-2,3,4,5-tetrahydrodipicolinate + NADH + H+ (R04198, EC 1.17.1.8). Catalysed by 4-hydroxy-tetrahydrodipicolinate reductase: AXE82_07360. Alternatively: 2,3,4,5-Tetrahydrodipicolinate + NADP+ + H2O <=> (2S,4S)-4-Hydroxy-2,3,4,5-tetrahydrodipicolinate + NADPH + H+ (R04199, EC 1.17.1.8). Catalysed by 4-hydroxy-tetrahydrodipicolinate reductase: AXE82_07360.
(5) 2,3,4,5-Tetrahydrodipicolinate => N-Succinyl-2-L-amino-6-oxoheptanedioate. Succinyl-CoA + 2,3,4,5-Tetrahydrodipicolinate + H2O <=> CoA + N-Succinyl-2-L-amino-6-oxoheptanedioate (R04365, EC 2.3.1.117). Catalysed by 2,3,4,5-tetrahydropyridine-2,6-dicarboxylate N-succinyltransferase: dapD (AXE82_02345).
(6) N-Succinyl-2-L-amino-6-oxoheptanedioate <=> N-Succinyl-LL-2,6-diaminoheptanedioate. N-Succinyl-LL-2,6-diaminoheptanedioate + 2-Oxoglutarate <=> N-Succinyl-2-L-amino-6-oxoheptanedioate + L-Glutamate (R04475, EC 2.6.1.17). Catalysed by acetylornithine/N-succinyldiaminopimelate aminotransferase: AXE82_02065; N-succinyldiaminopimelate aminotransferase: AXE82_05320.
(7) N-Succinyl-LL-2,6-diaminoheptanedioate => LL-2,6-Diaminoheptanedioate. N-Succinyl-LL-2,6-diaminoheptanedioate + H2O <=> Succinate + LL-2,6-Diaminoheptanedioate (R02734, EC 3.5.1.18). Catalysed by succinyl-diaminopimelate desuccinylase: AXE82_01345.
(8) LL-2,6-Diaminoheptanedioate <=> meso-2,6-Diaminoheptanedioate (R02735, EC 5.1.1.7). Catalysed by diaminopimelate epimerase: AXE82_03755.
(9) meso-2,6-Diaminoheptanedioate => L-Lysine. meso-2,6-Diaminoheptanedioate <=> L-Lysine + CO2 (R00451, EC 4.1.1.20). Catalysed by diaminopimelate decarboxylase: AXE82_03760.

Further reactions:
* meso-2,6-Diaminoheptanedioate => UDP-N-acetylmuramoyl-L-alanyl-gamma-D-glutamyl-meso-2,6-diaminopimelate. ATP + UDP-N-acetylmuramoyl-L-alanyl-D-glutamate + meso-2,6-Diaminoheptanedioate <=> ADP + Orthophosphate + UDP-N-acetylmuramoyl-L-alanyl-gamma-D-glutamyl-meso-2,6-diaminopimelate (R02788, EC 6.3.2.13). Catalysed by UDP-N-acetylmuramoyl-L-alanyl-D-glutamate--2,6-diaminopimelate ligase: AXE82_05560.
* UDP-N-acetylmuramoyl-L-alanyl-gamma-D-glutamyl-meso-2,6-diaminopimelate => UDP-N-acetylmuramoyl-L-alanyl-D-glutamyl-6-carboxy-L-lysyl-D-alanyl-D-alanine. ATP + UDP-N-acetylmuramoyl-L-alanyl-gamma-D-glutamyl-meso-2,6-diaminopimelate + D-Alanyl-D-alanine <=> ADP + Orthophosphate + UDP-N-acetylmuramoyl-L-alanyl-D-glutamyl-6-carboxy-L-lysyl-D-alanyl-D-alanine (R04617, EC 6.3.2.10). Catalysed by UDP-N-acetylmuramoyl-tripeptide--D-alanyl-D-alanine ligase: AXE82_05555.
* L-Homoserine <=> L-Aspartate 4-semialdehyde. L-Homoserine + NAD+ <=> L-Aspartate 4-semialdehyde + NADH + H+ (R01773, EC 1.1.1.3). Catalysed by homoserine dehydrogenase: AXE82_04440.
* L-Homoserine <=> L-Aspartate 4-semialdehyde. L-Homoserine + NADP+ <=> L-Aspartate 4-semialdehyde + NADPH + H+ (R01775, EC 1.1.1.3). Catalysed by homoserine dehydrogenase: AXE82_04440.

Modules complete in this genome:
* Lysine biosynthesis, succinyl-DAP pathway, aspartate => lysine (M00016)
